Organism: Mycolicibacterium insubricum. Proteins placed by automatic annotation (unreviewed entries).

Member: 3-hydroxyisobutyrate dehydrogenase (EC 1.1.1.31). Genes: BST26_21205 (A0A1X0CMZ6)
  3-hydroxy-2-methylpropanoate + NAD(+) = 2-methyl-3-oxopropanoate + NADH + H(+) [RHEA:17681]

Pathway: L-valine degradation (amino-acid degradation) in Mycolicibacterium insubricum.
